Organism: Durio zibethinus
Source: MapMan bin assignment (PLAZA 5.0)

Genes assigned to this bin (4):
Duzib177G1182, Duzib128G1383, Duzib106G0112, Duzib116G0477

MapMan bin: Protein modification > phosphorylation > TKL protein kinase superfamily > LRR-X protein kinase families > protein kinase (LRR-Xc)
Identifier: 18.4.1.10.3
Parent bin: Protein modification > phosphorylation > TKL protein kinase superfamily > LRR-X protein kinase families
